A KEGG organism pathway
Organism: Pandoraea vervacti (Prokaryotes > Bacteria > Betaproteobacteria > Pandoraea)
Derived from the reference map by orthology, which does not show that the pathway is active here.

Reaction sequence 1 (genes listed for only part of it):
1. D-Erythrose 4-phosphate <=> 4-Phospho-D-erythronate. Reaction R01825. No gene is listed for this step.
2. 4-Phospho-D-erythronate <=> 2-Oxo-3-hydroxy-4-phosphobutanoate. Reaction R04210. No gene is listed for this step.
3. 2-Oxo-3-hydroxy-4-phosphobutanoate <=> O-Phospho-4-hydroxy-L-threonine. O-Phospho-4-hydroxy-L-threonine + 2-Oxoglutarate <=> 2-Oxo-3-hydroxy-4-phosphobutanoate + L-Glutamate (R05085, EC 2.6.1.52). Catalysed by phosphoserine aminotransferase: UC34_06320.
4. O-Phospho-4-hydroxy-L-threonine => 2-Amino-3-oxo-4-phosphonooxybutyrate. O-Phospho-4-hydroxy-L-threonine + NAD+ <=> 2-Amino-3-oxo-4-phosphonooxybutyrate + NADH + H+ (R05681, EC 1.1.1.262). Catalysed by 4-hydroxythreonine-4-phosphate dehydrogenase: UC34_21235.
5. 2-Amino-3-oxo-4-phosphonooxybutyrate => 3-Amino-2-oxopropyl phosphate. 2-Amino-3-oxo-4-phosphonooxybutyrate <=> 3-Amino-2-oxopropyl phosphate + CO2 (R07406, EC 1.1.1.262). Catalysed by 4-hydroxythreonine-4-phosphate dehydrogenase: UC34_21235.
6. 3-Amino-2-oxopropyl phosphate => Pyridoxine phosphate. 3-Amino-2-oxopropyl phosphate + 1-Deoxy-D-xylulose 5-phosphate <=> Pyridoxine phosphate + Orthophosphate + 2 H2O (R05838, EC 2.6.99.2). Catalysed by pyridoxine 5-phosphate synthase: UC34_20170.
7. Pyridoxine phosphate => Pyridoxal phosphate. Pyridoxine phosphate + Oxygen <=> Hydrogen peroxide + Pyridoxal phosphate (R00278, EC 1.4.3.5). Catalysed by pyridoxamine 5'-phosphate oxidase: UC34_17770.

Further reactions:
  O-Phospho-4-hydroxy-L-threonine => 4-Hydroxy-L-threonine. O-Phospho-4-hydroxy-L-threonine + H2O <=> 4-Hydroxy-L-threonine + Orthophosphate (R05086, EC 4.2.3.1). Catalysed by threonine synthase: UC34_02685, UC34_10830.
  Pyridoxal => Pyridoxal phosphate. ATP + Pyridoxal <=> ADP + Pyridoxal phosphate (R00174, EC 2.7.1.35). Catalysed by pyridoxine kinase: UC34_10220.
  4-Pyridoxate => 2-Methyl-3-hydroxy-5-formylpyridine-4-carboxylate. 4-Pyridoxate + Acceptor <=> 2-Methyl-3-hydroxy-5-formylpyridine-4-carboxylate + Reduced acceptor (R02993, EC 1.1.99.42). Catalysed by 4-pyridoxate dehydrogenase: UC34_08025.
  Pyridoxine <=> Pyridoxal. Pyridoxine + Oxygen <=> Pyridoxal + Hydrogen peroxide (R01711, EC 1.4.3.5). Catalysed by pyridoxamine 5'-phosphate oxidase: UC34_17770.
  Pyridoxine => Pyridoxine phosphate. ATP + Pyridoxine <=> ADP + Pyridoxine phosphate (R01909, EC 2.7.1.35). Catalysed by pyridoxine kinase: UC34_10220.
  Pyridoxamine phosphate => Pyridoxal phosphate. Pyridoxamine phosphate + H2O + Oxygen <=> Pyridoxal phosphate + Ammonia + Hydrogen peroxide (R00277, EC 1.4.3.5). Catalysed by pyridoxamine 5'-phosphate oxidase: UC34_17770.
  Pyridoxamine <=> Pyridoxal. Pyridoxamine + H2O + Oxygen <=> Pyridoxal + Ammonia + Hydrogen peroxide (R01710, EC 1.4.3.5). Catalysed by pyridoxamine 5'-phosphate oxidase: UC34_17770.
  Pyridoxamine => Pyridoxamine phosphate. ATP + Pyridoxamine <=> ADP + Pyridoxamine phosphate (R02493, EC 2.7.1.35). Catalysed by pyridoxine kinase: UC34_10220.

The pathway described above: Vitamin B6 metabolism - Pandoraea vervacti
KEGG pathway pve00750
Class: Metabolism > Metabolism of cofactors and vitamins
